Organism: Theileria equi strain WA. Proteins placed by automatic annotation (unreviewed entries).

Member: tRNA (guanine(46)-N(7))-methyltransferase (EC 2.1.1.33). Genes: BEWA_030670 (L0AZ81)
  guanosine(46) in tRNA + S-adenosyl-L-methionine = N(7)-methylguanosine(46) in tRNA + S-adenosyl-L-homocysteine [RHEA:42708]

Pathway: N(7)-methylguanine-tRNA biosynthesis (trna modification) in Theileria equi strain WA.
